Organism: Methylophaga lonarensis MPL. Proteins placed by automatic annotation (unreviewed entries).

Member: dTDP-4-dehydrorhamnose 3,5-epimerase (EC 5.1.3.13). Genes: MPL1_13127 (M7NXI7)
  dTDP-4-dehydro-6-deoxy-alpha-D-glucose = dTDP-4-dehydro-beta-L-rhamnose [RHEA:16969]
Member: dTDP-4-dehydrorhamnose reductase (EC 1.1.1.133). Genes: MPL1_13137 (M7NSZ7)
  dTDP-beta-L-rhamnose + NADP(+) = dTDP-4-dehydro-beta-L-rhamnose + NADPH + H(+) [RHEA:21796]

Pathway: dTDP-L-rhamnose biosynthesis (carbohydrate biosynthesis) in Methylophaga lonarensis MPL.
